RNA biosynthesis > RNA polymerase II-dependent transcription > transcription co-activation > TAF module shared with SAGA/TFIId complexes > component TAF5
Citrus clementina, MapMan bin assignment (PLAZA 5.0)

Identifier: 15.3.4.1.1
Parent bin: RNA biosynthesis > RNA polymerase II-dependent transcription > transcription co-activation > TAF module shared with SAGA/TFIId complexes

Genes assigned to this bin (1):
- LOC18053744 (transcription initiation factor TFIID subunit 5)
